Murein Recycling in Nocardioides lianchengensis CGMCC 4 6858
Subsystem of EMBL GEMs Nocardioides lianchengensis CGMCC 4 6858, a genome-scale metabolic model of Nocardioides lianchengensis CGMCC 4 6858. It holds 13 reactions and 5 genes.
The model file names no subsystems; reactions are grouped by the subsystem or pathway that their identifiers have in BiGG, VMH, KEGG or MetaCyc, so a group may be only a fragment of its pathway.

- D-Alanyl-D-alanine + H2O → 2 D-Alanine in the periplasm. D alanine D alanine dipeptidase (EC 3.4.13.22), no gene assigned.
- H2O + Two disacharide linked murein units, pentapeptide crosslinked tetrapeptide (A2pm->D-ala) (middle of chain) → Two linked disacharide pentapeptide and tetrapeptide murein units (uncrosslinked, middle of chain) in the periplasm. Murein D,D-endopeptidase (murein5px4p) (periplasm), encoded by WP_090853642.1.
- H2O + Three disacharide linked murein units (tetrapeptide crosslinked tetrapeptide (A2pm->D-ala) & tetrapeptide corsslinked tetrapeptide (A2pm->D-ala)) (middle of chain) → Three disacharide linked murein units (tetrapeptide crosslinked tetrapeptide (A2pm->D-ala), one uncrosslinked tetrapaptide) (middle of chain) in the periplasm. Murein D,D-endopeptidase (murein4px4px4p) (periplasm), encoded by WP_090853642.1.
- Three disacharide linked murein units (tetrapeptide crosslinked tetrapeptide (A2pm->D-ala), one uncrosslinked tetrapaptide) (middle of chain) → N-Acetyl-D-glucosamine(anhydrous)N-Acetylmuramyl-tetrapeptide + Two disacharide linked murein units, tetrapeptide corsslinked tetrapeptide (A2pm->D-ala) (middle of chain) in the periplasm. Murein lytic transglycosylase (murein4px4p4p) (periplasm), encoded by WP_090857397.1.
- N-Acetyl-D-glucosamine(anhydrous)N-Acetylmuramyl-tetrapeptide + H2O → L-alanine-D-glutamate-meso-2,6-diaminoheptanedioate-D-alanine + N-Acetyl-D-glucosamine(anhydrous)N-Acetylmuramic acid in the periplasm. N-Acetyl-D-glucosamine(anhydrous)N-Acetylmuramyl-tetrapeptide amidase (periplasm), encoded by WP_090849506.1.
- L-alanine-D-glutamate-meso-2,6-diaminoheptanedioate-D-alanine + H2O → L-alanine-D-glutamate-meso-2,6-diaminoheptanedioate + D-Alanine in the periplasm. Tetrapeptide L,D-carboxypeptidase (periplasm), no gene assigned.
- ATP [cytosol] + H2O [cytosol] + L-alanine-D-glutamate-meso-2,6-diaminoheptanedioate [periplasm] → L-alanine-D-glutamate-meso-2,6-diaminoheptanedioate [cytosol] + ADP [cytosol] + H+ [cytosol] + Phosphate [cytosol]. Tripeptide (LalaDgluMdap) transport via ABC system (periplasm), no gene assigned.
- L-alanine-D-glutamate-meso-2,6-diaminoheptanedioate + ATP + UDP-N-acetylmuramate → ADP + H+ + Phosphate + UDP-N-acetylmuramoyl-L-alanyl-D-gamma-glutamyl-meso-2,6-diaminopimelate in the cytosol. UDP-N-acetylmuramate:L-alanyl-gamma-D-glutamyl-meso-diaminopimelate ligase, no gene assigned.
- H2O + Two disacharide linked murein units, tetrapeptide corsslinked tetrapeptide (A2pm->D-ala) (middle of chain) → Two linked disacharide tetrapeptide murein units (uncrosslinked, middle of chain) in the periplasm. Murein D,D-endopeptidase (murein4px4p) (periplasm), encoded by WP_090853642.1.
- Two linked disacharide tetrapeptide murein units (uncrosslinked, middle of chain) → 2 N-Acetyl-D-glucosamine(anhydrous)N-Acetylmuramyl-tetrapeptide in the periplasm. Murein lytic transglycosylase (murein4p4p) (periplasm), encoded by WP_090857397.1.
- H2O + Two disacharide linked murein units, pentapeptide corsslinked tripeptide (A2pm->A2pm) (middle of chain) → Two linked disacharide pentapeptide and tripeptide murein units (uncrosslinked, middle of chain) in the periplasm. Murein L,D-endopeptidase (murein5px3p) (periplasm), encoded by WP_090852524.1 or WP_090860361.1.
- Two linked disacharide tetrapeptide and tripeptide murein units (uncrosslinked, middle of chain) → N-Acetyl-D-glucosamine(anhydrous)N-Acetylmuramyl-tripeptide + N-Acetyl-D-glucosamine(anhydrous)N-Acetylmuramyl-tetrapeptide in the periplasm. Murein lytic transglycosylase (murein4p3p) (periplasm), encoded by WP_090857397.1.
- N-Acetyl-D-glucosamine(anhydrous)N-Acetylmuramyl-tripeptide + H2O → L-alanine-D-glutamate-meso-2,6-diaminoheptanedioate + N-Acetyl-D-glucosamine(anhydrous)N-Acetylmuramic acid in the periplasm. N-Acetyl-D-glucosamine(anhydrous)N-Acetylmuramyl-tripeptide amidase (periplasm), encoded by WP_090849506.1.